Cell wall organisation > cellulose > cellulose modification > class-C endo-1,4-beta-glucanase
Oryza sativa ssp. japonica, MapMan bin assignment (PLAZA 5.0)

Identifier: 21.1.3.2
Parent bin: Cell wall organisation > cellulose > cellulose modification

Genes assigned to this bin (4):
LOC4324641, LOC4324643, LOC4337384, LOC4338100
